phaeogem Hapterophycus canaliculatus MALE: dapdiamides biosynthesis
Organism: Hapterophycus canaliculatus
4 reactions and 2 genes.

reaction | equation | compartment | EC | gene rule | PMID
RXN-16291 | N-3-fumaramoyl-L-2,3-diaminopropanoate + L-valine + ATP -> dapdiamide A + ADP + phosphate + H+ | cytosol | - | (H_canaliculatus_M_contigs17025_1_3) or (H_canaliculatus_M_contigs5957_2_1) | -
RXN-16292 | N-3-fumaramoyl-L-2,3-diaminopropanoate + L-isoleucine + ATP -> dapdiamide B + ADP + phosphate + H+ | cytosol | - | (H_canaliculatus_M_contigs17025_1_3) or (H_canaliculatus_M_contigs5957_2_1) | -
RXN-16293 | N-3-fumaramoyl-L-2,3-diaminopropanoate + L-leucine + ATP -> H+ + dapdiamide C + ADP + phosphate | cytosol | - | (H_canaliculatus_M_contigs17025_1_3) or (H_canaliculatus_M_contigs5957_2_1) | -
RXN-16991 | N-3-(R,R)-epoxysuccinamoyl-(S)-2,3-diaminopropanoate + L-valine + ATP -> N-(R,R)-3-epoxysuccinamoyl-(S)-2,3-diaminopropanoyl-L-valine + ADP + phosphate + H+ | cytosol | - | (H_canaliculatus_M_contigs17025_1_3) or (H_canaliculatus_M_contigs5957_2_1) | -

Genes: H_canaliculatus_M_contigs17025_1_3, H_canaliculatus_M_contigs5957_2_1